L-rhamnose degradation in Proteiniphilum saccharofermentans

Class: Carbohydrate degradation. Proteins placed by automatic annotation (unreviewed entries).

Sub-pathway: glycerone phosphate from L-rhamnose
Step 1 of 3: L-rhamnose isomerase (EC 5.3.1.14). Genes: rhaA (PSM36_2193, A0A1R3T6T8)
  L-rhamnopyranose = L-rhamnulose [RHEA:23160]
